# Galactose metabolism - Mycobacteroides chelonae
KEGG pathway mche00052
Organism: Mycobacteroides chelonae (Prokaryotes > Bacteria > Actinomycetota > Mycobacteroides)
The steps and any description are KEGG's general ones. This genome's genes are matched to them by orthology.
Only part of this genome's gene assignments is listed here.
Class: Metabolism > Carbohydrate metabolism

## UDP-Galf biosynthesis, UDP-Glc => UDP-Galf (module M01004, complete in this genome)
(1) UDP-glucose <=> UDP-alpha-D-galactose (R00291, EC 5.1.3.2). Catalysed by UDP-glucose 4-epimerase: BB28_02360.
(2) UDP-alpha-D-galactose <=> UDP-alpha-D-galactofuranose (R00505, EC 5.4.99.9). Catalysed by UDP-galactopyranose mutase: BB28_00870.

## Further reactions
D-Tagatose 6-phosphate <=> D-Tagatose 1,6-bisphosphate. D-Tagatose 6-phosphate + ATP <=> D-Tagatose 1,6-bisphosphate + ADP (R03236, EC 2.7.1.11). Catalysed by ATP-dependent phosphofructokinase / diphosphate-dependent phosphofructokinase: BB28_16815.
Sucrose => D-Glucose + D-Fructose. Sucrose + H2O <=> D-Fructose + D-Glucose (R00801, EC 3.2.1.20). Catalysed by alpha-glucosidase: BB28_08545.
D-Glucose 1-phosphate <=> UDP-glucose. UTP + D-Glucose 1-phosphate <=> Diphosphate + UDP-glucose (R00289, EC 2.7.7.9). Catalysed by UTP--glucose-1-phosphate uridylyltransferase: BB28_05420.
D-Glucose 1-phosphate <=> alpha-D-Glucose 6-phosphate (R00959, EC 5.4.2.2). Catalysed by phosphoglucomutase: BB28_17605.

## Modules complete in this genome
UDP-Galf biosynthesis, UDP-Glc => UDP-Galf (M01004)
